Pentose and glucuronate interconversion in [Clostridium] asparagiforme DSM 15981

Class: Carbohydrate metabolism. Proteins placed by automatic annotation (unreviewed entries).

Member: mannonate dehydratase (EC 4.2.1.8). Genes: uxuA (CLOSTASPAR_00079, C0CSY5), uxuA (CLOSTASPAR_04417, C0D571)
  D-mannonate = 2-dehydro-3-deoxy-D-gluconate + H2O [RHEA:20097]
Member: glucuronate isomerase (EC 5.3.1.12). Genes: uxaC (CLOSTASPAR_05630, C0D8N1)
  aldehydo-D-galacturonate = keto-D-tagaturonate [RHEA:27702]
  D-glucuronate = D-fructuronate [RHEA:13049]
